Carbohydrate-active enzymes of one genome, by CAZy family (locus or protein name [GenBank protein]).
Glycoside Hydrolases (GH) in 12 proteins; GlycosylTransferases (GT) in 36 proteins; Polysaccharide Lyases (PL) in 3 proteins; Carbohydrate Esterases (CE) in 4 proteins; Carbohydrate-Binding Modules (CBM) in 6 proteins

GH3
  BU993_12660 [APT23400.1]
GH5
  BU993_06955 [APT22385.1]
GH13
  BU993_04580 [APT23568.1]
GH19
  BU993_02595 [APT21620.1]
GH23
  BU993_01935 [APT21506.1]
GH23+CBM50+CBM50+CBM50+CBM50
  BU993_06485 [APT22305.1]
GH73
  BU993_10235 [APT22959.1]
GH73+CBM50
  BU993_02680 [APT21635.1]
GH163
  BU993_04280 [APT21922.1]
GH166
  BU993_03635 [APT21803.1]
GH171
  BU993_09080 [APT22765.1]
GH191
  BU993_11330 [APT23153.1]
GT2
  BU993_08160 [APT22600.1]
  BU993_07160 [APT22420.1]
  BU993_04290 [APT21924.1]
  BU993_00810 [APT21299.1]
  BU993_11360 [APT23159.1]
  BU993_01140 [APT21362.1]
  BU993_02875 [APT21669.1]
  BU993_01975 [APT21513.1]
  BU993_11475 [APT23182.1]
  BU993_06940 [APT22383.1]
  BU993_05280 [APT22094.1]
  BU993_03790 [APT21832.1]
  BU993_11455 [APT23178.1]
  BU993_12595 [APT23387.1]
  BU993_00800 [APT21297.1]
  BU993_11460 [APT23179.1]
GT4
  BU993_12655 [APT23399.1]
  BU993_03645 [APT21805.1]
  BU993_00795 [APT21296.1]
  BU993_09755 [APT22872.1]
GT5
  BU993_08115 (fragment) [APT22591.1]
GT9
  BU993_07200 [APT22427.1]
GT19
  BU993_04505 [APT21965.1]
GT28
  BU993_04120 [APT21893.1]
GT30
  BU993_08840 [APT22720.1]
GT51
  BU993_06910 [APT22377.1]
  BU993_06335 [APT22281.1]
  BU993_03470 [APT21779.1]
  BU993_08080 [APT22584.1]
GT119
  BU993_04445 [APT21954.1]
  BU993_04125 [APT21894.1]
GTnc
  BU993_12295 [APT23661.1]
  BU993_11470 [APT23181.1]
  BU993_06960 [APT22386.1]
  BU993_00395 [APT21223.1]
  BU993_01370 [APT21405.1]
PL8
  BU993_07135 [APT22415.1]
PL9
  BU993_03605 [APT21798.1]
PLnc
  BU993_01670 [APT21461.1]
CE4
  BU993_08785 [APT22712.1]
  BU993_03820 [APT21838.1]
CE11
  BU993_00585 [APT21257.1]
CE14
  BU993_09660 [APT22856.1]
CBM32
  BU993_07210 [APT22429.1]
  BU993_03340 [APT21753.1]
CBM50+CBM50+CBM50+CBM50
  BU993_11520 [APT23191.1]
  BU993_11515 [APT23190.1]

Name of this entry: Flavobacterium columnare TC 1691.